Organism: Helicobacter ganmani. Proteins placed by automatic annotation (unreviewed entries).

Member: thymidylate synthase (FAD) (EC 2.1.1.148). Genes: thyX (CQA43_06365, A0A3D8IBH6)
  dUMP + (6R)-5,10-methylene-5,6,7,8-tetrahydrofolate + NADPH + H(+) = dTMP + (6S)-5,6,7,8-tetrahydrofolate + NADP(+) [RHEA:29043]

Pathway: dTTP biosynthesis (pyrimidine metabolism) in Helicobacter ganmani.
